# Benzoate degradation - Salinispora tropica
KEGG pathway stp00362
Organism: Salinispora tropica (Prokaryotes > Bacteria > Actinomycetota > Salinispora)
The steps and any description are KEGG's general ones. This genome's genes are matched to them by orthology.
Class: Metabolism > Xenobiotics biodegradation and metabolism

Reactions:
- 2-Oxo-2,3-dihydrofuran-5-acetate => 3-Oxoadipate. 2-Oxo-2,3-dihydrofuran-5-acetate + H2O <=> 3-Oxoadipate (R02991, EC 3.1.1.24). Catalysed by 3-oxoadipate enol-lactonase: Strop_3803.
- 2-Hydroxy-2,4-pentadienoate => 4-Hydroxy-2-oxopentanoate. 2-Hydroxy-2,4-pentadienoate + H2O <=> 4-Hydroxy-2-oxopentanoate (R02601, EC 4.2.1.80). Catalysed by 2-keto-4-pentenoate hydratase: Strop_3527.
- 4-Hydroxy-2-oxopentanoate => Acetaldehyde + Pyruvate. Acetaldehyde + Pyruvate <=> 4-Hydroxy-2-oxopentanoate (R00750, EC 4.1.3.39). Catalysed by 4-hydroxy 2-oxovalerate aldolase: Strop_3525.
- Acetaldehyde <=> Acetyl-CoA. Acetaldehyde + CoA + NAD+ <=> Acetyl-CoA + NADH + H+ (R00228, EC 1.2.1.10). Catalysed by acetaldehyde dehydrogenase: Strop_3526.
- 2-Hydroxymuconate semialdehyde => 2-Hydroxymuconate. 2-Hydroxymuconate semialdehyde + NAD+ + H2O <=> 2-Hydroxymuconate + NADH + H+ (R02762, EC 1.2.1.85). Catalysed by aminomuconate-semialdehyde/2-hydroxymuconate-6-semialdehyde dehydrogenase: Strop_3528.
- 2-Hydroxymuconate <=> gamma-Oxalocrotonate (R03966, EC 5.3.2.6). Catalysed by 4-oxalocrotonate tautomerase: Strop_2370.
- gamma-Oxalocrotonate => 2-Hydroxy-2,4-pentadienoate. gamma-Oxalocrotonate <=> 2-Hydroxy-2,4-pentadienoate + CO2 (R02602, EC 4.1.1.77). Catalysed by 2-oxo-3-hexenedioate decarboxylase: Strop_3524.
- 3-Oxoadipyl-CoA => Succinyl-CoA + Acetyl-CoA. Succinyl-CoA + Acetyl-CoA <=> CoA + 3-Oxoadipyl-CoA (R00829, EC 2.3.1.16, 2.3.1.174). Catalysed by acetyl-CoA acyltransferase: Strop_1527, Strop_2608, Strop_2613, Strop_4479; 3-oxoadipyl-CoA thiolase: Strop_1359.
- 3-Carboxy-cis,cis-muconate => 2-Carboxy-2,5-dihydro-5-oxofuran-2-acetate. 2-Carboxy-2,5-dihydro-5-oxofuran-2-acetate <=> 3-Carboxy-cis,cis-muconate (R03307, EC 5.5.1.2). Catalysed by 3-carboxy-cis,cis-muconate cycloisomerase: Strop_4409.
- 2-Carboxy-2,5-dihydro-5-oxofuran-2-acetate <=> 2-Oxo-2,3-dihydrofuran-5-acetate. 2-Carboxy-2,5-dihydro-5-oxofuran-2-acetate <=> 2-Oxo-2,3-dihydrofuran-5-acetate + CO2 (R03470, EC 4.1.1.44). Catalysed by 4-carboxymuconolactone decarboxylase: Strop_0181, Strop_3952.
- 3-Oxopimeloyl-CoA => Glutaryl-CoA. 3-Oxopimeloyl-CoA + CoA <=> Glutaryl-CoA + Acetyl-CoA (R05586, EC 2.3.1.16). Catalysed by acetyl-CoA acyltransferase: Strop_1527, Strop_2608, Strop_2613, Strop_4479.
- Glutaryl-CoA => Crotonoyl-CoA. Glutaryl-CoA + Electron-transferring flavoprotein <=> Crotonoyl-CoA + Reduced electron-transferring flavoprotein + CO2 (R02488, EC 1.3.8.6). Catalysed by glutaryl-CoA dehydrogenase: Strop_0429.
- Crotonoyl-CoA => (S)-3-Hydroxybutanoyl-CoA. (S)-3-Hydroxybutanoyl-CoA <=> Crotonoyl-CoA + H2O (R03026, EC 4.2.1.17). Catalysed by enoyl-CoA hydratase: Strop_1206.
- (S)-3-Hydroxybutanoyl-CoA => Acetoacetyl-CoA. (S)-3-Hydroxybutanoyl-CoA + NADP+ <=> Acetoacetyl-CoA + NADPH + H+ (R01976, EC 1.1.1.157). Catalysed by 3-hydroxybutyryl-CoA dehydrogenase: Strop_0163, Strop_3618, Strop_3624.
- Acetoacetyl-CoA => Acetyl-CoA. 2 Acetyl-CoA <=> CoA + Acetoacetyl-CoA (R00238, EC 2.3.1.16, 2.3.1.9). Catalysed by acetyl-CoA C-acetyltransferase: Strop_0142, Strop_0908, Strop_2644, Strop_2801, Strop_3610; acetyl-CoA acyltransferase: Strop_1527, Strop_2608, Strop_2613, Strop_4479.
